Organism: Ophiocordyceps camponoti-floridani. Proteins placed by automatic annotation (unreviewed entries).

Sub-pathway: acetoacetate and fumarate from L-phenylalanine
Step 6 of 6: fumarylacetoacetase (EC 3.7.1.2). Genes: GQ602_006911 (A0A8H4VBG6), GQ602_000660 (A0A8H4VGC5)
  4-fumarylacetoacetate + H2O = acetoacetate + fumarate + H(+) [RHEA:10244]

Not placed at a step:
Other members. Genes: GQ602_006913 (A0A8H4Q253), GQ602_006912 (A0A8H4Q273), GQ602_005720 (A0A8H4Q3U8), GQ602_001067 (A0A8H4VGV3)

Pathway: L-phenylalanine degradation (amino-acid degradation) in Ophiocordyceps camponoti-floridani.
